Organism: Moesziomyces aphidis. Proteins placed by automatic annotation (unreviewed entries).

Member: molybdopterin molybdotransferase (EC 2.10.1.1); molybdopterin adenylyltransferase (EC 2.7.7.75). Genes: PaG_06274 (W3VGB1)
  adenylyl-molybdopterin + molybdate = Mo-molybdopterin + AMP + H(+) [RHEA:35047]
  molybdopterin + ATP + H(+) = adenylyl-molybdopterin + diphosphate [RHEA:31331]

Pathway: molybdopterin biosynthesis (cofactor biosynthesis) in Moesziomyces aphidis.
